# D-Amino acid metabolism - Mumia qirimensis
KEGG pathway mqr00470
Organism: Mumia qirimensis (Prokaryotes > Bacteria > Actinomycetota > Mumia)
Derived from the reference map by orthology, which does not show that the pathway is active here.
Only part of this genome's gene assignments is listed here.
Class: Metabolism > Metabolism of other amino acids

Reactions
  L-Alanine <=> D-Alanine (R00401, EC 5.1.1.1). Catalysed by alanine racemase: alr (AB3M34_18375).
  D-Glutamine => D-Glutamate. D-Glutamine + H2O <=> D-Glutamate + Ammonia (R01579, EC 3.5.1.2). Catalysed by phosphoribosylformylglycinamidine synthase subunit PurQ / glutaminase: purQ (AB3M34_02405).
  D-Glutamate => UDP-N-acetylmuramoyl-L-alanyl-D-glutamate. ATP + UDP-N-acetylmuramoyl-L-alanine + D-Glutamate <=> ADP + Orthophosphate + UDP-N-acetylmuramoyl-L-alanyl-D-glutamate (R02783, EC 6.3.2.9). Catalysed by UDP-N-acetylmuramoylalanine--D-glutamate ligase: murD (AB3M34_09150).
  L-Glutamate <=> D-Glutamate (R00260, EC 5.1.1.3). Catalysed by glutamate racemase: murI (AB3M34_17040).
  LL-2,6-Diaminoheptanedioate <=> meso-2,6-Diaminoheptanedioate (R02735, EC 5.1.1.7). Catalysed by diaminopimelate epimerase: dapF (AB3M34_13260).
  meso-2,6-Diaminoheptanedioate => L-Lysine. meso-2,6-Diaminoheptanedioate <=> L-Lysine + CO2 (R00451, EC 4.1.1.20). Catalysed by diaminopimelate decarboxylase: lysA (AB3M34_07160).
